Organism: Micromonospora cremea. Proteins placed by automatic annotation (unreviewed entries).

Member: tRNA (guanine(46)-N(7))-methyltransferase (EC 2.1.1.33). Genes: trmB (SAMN04489832_6889, A0A1N6B838)
  guanosine(46) in tRNA + S-adenosyl-L-methionine = N(7)-methylguanosine(46) in tRNA + S-adenosyl-L-homocysteine [RHEA:42708]

Pathway: N(7)-methylguanine-tRNA biosynthesis (trna modification) in Micromonospora cremea.
